Pathway: Taurine and hypotaurine metabolism - Aspergillus oryzae
KEGG pathway aor00430
Organism: Aspergillus oryzae (Eukaryotes > Fungi > Ascomycetes > Eurotiomycetes)
Derived from the reference map by orthology, which does not show that the pathway is active here.
Class: Metabolism > Metabolism of other amino acids

Reactions
* Acetyl phosphate <=> Acetate. ATP + Acetate <=> ADP + Acetyl phosphate (R00315, EC 2.7.2.1). Catalysed by acetate kinase: unnamed protein product (AO090003000624).
* L-Cysteine => 3-Sulfino-L-alanine. L-Cysteine + Oxygen <=> 3-Sulfino-L-alanine (R00893, EC 1.13.11.20). Catalysed by cysteine dioxygenase: unnamed protein product (AO090009000384), unnamed protein product (AO090020000659).
* L-Cysteate => Taurine. L-Cysteate <=> Taurine + CO2 (R01682, EC 4.1.1.15). Catalysed by glutamate decarboxylase: unnamed protein product (AO090003000666), unnamed protein product (AO090005000539), unnamed protein product (AO090005000704), unnamed protein product (AO090103000342).
* L-Glutamate => 2-Oxoglutarate. L-Glutamate + NAD+ + H2O <=> 2-Oxoglutarate + Ammonia + NADH + H+ (R00243, EC 1.4.1.2). Catalysed by glutamate dehydrogenase: unnamed protein product (AO090001000717).
* Taurine => 5-L-Glutamyl-taurine. (5-L-Glutamyl)-peptide + Taurine <=> Peptide + 5-L-Glutamyl-taurine (R01687, EC 2.3.2.2). Catalysed by gamma-glutamyltranspeptidase / glutathione hydrolase: unnamed protein product (AO090005000169), unnamed protein product (AO090009000211), unnamed protein product (AO090023000537), unnamed protein product (AO090113000029).
* 3-Sulfino-L-alanine => Hypotaurine. 3-Sulfino-L-alanine <=> Hypotaurine + CO2 (R02466, EC 4.1.1.15). Catalysed by glutamate decarboxylase: unnamed protein product.

Compounds on the reference map, across all species
Pyruvate; Acetyl-CoA; L-Glutamate; 2-Oxoglutarate; Acetate; L-Alanine; Acetaldehyde; Sulfite; L-Cysteine; Acetyl phosphate; Taurine; L-Cysteate; Hypotaurine; Sulfoacetaldehyde; 3-Sulfino-L-alanine; Cysteamine; Taurocyamine; N-Phosphotaurocyamine; Taurocholate; 2-Hydroxyethanesulfonate; 5-L-Glutamyl-taurine; Aminoacetaldehyde; Sulfoacetate; Sulfoacetyl-CoA

Related pathways
* Cysteine and methionine metabolism; Cyanoamino acid metabolism; Glutathione metabolism; Pyruvate metabolism; Sulfur metabolism
